One subsystem of Path2Models BMID000000141765, a genome-scale metabolic model of Pseudoalteromonas sp. (strain SM9913): 25 reactions and 10 genes.
The model assigns no subsystems; reactions are grouped by the KEGG pathway of their KEGG reaction, so a group may be only a fragment of its pathway. Arrows are two-way because the pipeline did not curate directions.

1. butanoyl-CoA:acetyl-CoA C-butanoyltransferase, EC 2.3.1.155, 2.3.1.16, 2.3.1.9
   CoA + 3-oxohexanoyl-CoA ⇌ acetyl-CoA(4-) + butanoyl-CoA  (intracellular)
   Genes: PSM_A1499 or PSM_A1564 or PSM_A1036

2. Hexanoyl-CoA:acetyl-CoA C-acyltransferase, EC 2.3.1.155, 2.3.1.16, 2.3.1.9
   CoA + 3-oxooctanoyl-CoA ⇌ acetyl-CoA(4-) + hexanoyl-CoA  (intracellular)
   Genes: PSM_A1036

3. Octanoyl-CoA:acetyl-CoA C-acyltransferase, EC 2.3.1.155, 2.3.1.16, 2.3.1.9
   CoA + 3-oxodecanoyl-CoA ⇌ acetyl-CoA(4-) + octanoyl-CoA(4-)  (intracellular)
   Genes: PSM_A1036

4. Decanoyl-CoA:acetyl-CoA C-acyltransferase, EC 2.3.1.155, 2.3.1.16, 2.3.1.9
   CoA + 3-oxolauroyl-CoA ⇌ acetyl-CoA(4-) + decanoyl-CoA  (intracellular)
   Genes: PSM_A1036

5. Lauroyl-CoA:acetyl-CoA C-acyltransferase, EC 2.3.1.155, 2.3.1.16, 2.3.1.9
   CoA + 3-oxotetradecanoyl-CoA ⇌ acetyl-CoA(4-) + lauroyl-CoA(4-)  (intracellular)
   Genes: PSM_A1036

6. myristoyl-CoA:acetylCoA C-myristoyltransferase, EC 2.3.1.155, 2.3.1.16, 2.3.1.9
   CoA + 3-oxopalmitoyl-CoA(4-) ⇌ acetyl-CoA(4-) + myristoyl-CoA(4-)  (intracellular)
   Genes: PSM_A1036

7. trans-Tetradec-2-enoyl-CoA reductase, EC 1.3.1.38, 1.3.1.8
   H(+) + NADPH + trans-tetradec-2-enoyl-CoA ⇌ myristoyl-CoA(4-) + NADP(+)  (intracellular)
   Genes: PSM_A1101

8. hexadecanoyl-CoA:NADP+ trans-2-oxidoreductase, EC 1.3.1.38, 1.3.1.8
   H(+) + (E)-hexadec-2-enoyl-CoA + NADPH ⇌ NADP(+) + palmitoyl-CoA  (intracellular)
   Genes: PSM_A1101

9. trans-Dodec-2-enoyl-CoA reductase, EC 1.3.1.38, 1.3.1.8
   H(+) + NADPH + trans-dodec-2-enoyl-CoA(4-) ⇌ lauroyl-CoA(4-) + NADP(+)  (intracellular)
   Genes: PSM_A1101

10. trans-Dec-2-enoyl-CoA reductase, EC 1.3.1.38, 1.3.1.8
   H(+) + trans-dec-2-enoyl-CoA + NADPH ⇌ decanoyl-CoA + NADP(+)  (intracellular)
   Genes: PSM_A1101

11. trans-Oct-2-enoyl-CoA reductase, EC 1.3.1.38, 1.3.1.8
   H(+) + NADPH + trans-oct-2-enoyl-CoA ⇌ octanoyl-CoA(4-) + NADP(+)  (intracellular)
   Genes: PSM_A1101

12. trans-Hex-2-enoyl-CoA reductase, EC 1.3.1.38, 1.3.1.8
   H(+) + NADPH + trans-hex-2-enoyl-CoA ⇌ NADP(+) + hexanoyl-CoA  (intracellular)
   Genes: PSM_A1101

13. Palmitoyl-CoA hydrolase, EC 3.1.2.2, 3.1.2.22
   H2O + palmitoyl-CoA ⇌ H(+) + palmitate + CoA  (intracellular)
   Genes: PSM_A0153 or PSM_A1177 or PSM_B0583 or MetaCyc_GH93_1613_MONOMER

14. (S)-hydroxyhexanoyl-CoA:NAD+ oxidoreductase, EC 1.1.1.211, 1.1.1.35
   H(+) + NADH(2-) + 3-oxohexanoyl-CoA ⇌ (S)-3-hydroxyhexanoyl-CoA + NAD(+)  (intracellular)
   Genes: PSM_A0012 or PSM_A1037

15. (S)-Hydroxyhexanoyl-CoA hydro-lyase, EC 4.2.1.-, 4.2.1.17, 4.2.1.74
   H2O + trans-hex-2-enoyl-CoA ⇌ (S)-3-hydroxyhexanoyl-CoA  (intracellular)
   Genes: PSM_A0012 or PSM_A1037

16. (S)-hydroxyoctanoyl-CoA:NAD+ oxidoreductase, EC 1.1.1.211, 1.1.1.35
   H(+) + NADH(2-) + 3-oxooctanoyl-CoA ⇌ (S)-3-hydroxyoctanoyl-CoA + NAD(+)  (intracellular)
   Genes: PSM_A0012 or PSM_A1037

17. (S)-Hydroxyoctanoyl-CoA hydro-lyase, EC 4.2.1.17, 4.2.1.74
   H2O + trans-oct-2-enoyl-CoA ⇌ (S)-3-hydroxyoctanoyl-CoA  (intracellular)
   Genes: PSM_A0012 or PSM_A1037

18. (S)-hydroxydecanoyl-CoA:NAD+ oxidoreductase, EC 1.1.1.211, 1.1.1.35
   H(+) + NADH(2-) + 3-oxodecanoyl-CoA ⇌ (S)-3-hydroxydecanoyl-CoA + NAD(+)  (intracellular)
   Genes: PSM_A0012 or PSM_A1037

19. (S)-Hydroxydecanoyl-CoA hydro-lyase, EC 4.2.1.17, 4.2.1.74
   H2O + trans-dec-2-enoyl-CoA ⇌ (S)-3-hydroxydecanoyl-CoA  (intracellular)
   Genes: PSM_A0012 or PSM_A1037

20. (S)-3-hydroxydodecanoyl-CoA:NAD+ oxidoreductase, EC 1.1.1.211, 1.1.1.35
   H(+) + NADH(2-) + 3-oxolauroyl-CoA ⇌ (S)-3-hydroxylauroyl-CoA + NAD(+)  (intracellular)
   Genes: PSM_A0012 or PSM_A1037

21. (S)-3-Hydroxydodecanoyl-CoA hydro-lyase, EC 4.2.1.17, 4.2.1.74
   H2O + trans-dodec-2-enoyl-CoA(4-) ⇌ (S)-3-hydroxylauroyl-CoA  (intracellular)
   Genes: PSM_A0012 or PSM_A1037

22. (S)-3-Hydroxytetradecanoyl-CoA:NAD+ oxidoreductase, EC 1.1.1.211, 1.1.1.35
   H(+) + NADH(2-) + 3-oxotetradecanoyl-CoA ⇌ (S)-3-hydroxytetradecanoyl-CoA + NAD(+)  (intracellular)
   Genes: PSM_A0012 or PSM_A1037

23. (S)-3-Hydroxytetradecanoyl-CoA hydro-lyase, EC 4.2.1.17, 4.2.1.74
   H2O + trans-tetradec-2-enoyl-CoA ⇌ (S)-3-hydroxytetradecanoyl-CoA  (intracellular)
   Genes: PSM_A0012 or PSM_A1037

24. (S)-3-Hydroxyhexadecanoyl-CoA:NAD+ oxidoreductase, EC 1.1.1.211, 1.1.1.35
   H(+) + NADH(2-) + 3-oxopalmitoyl-CoA(4-) ⇌ NAD(+) + (S)-3-hydroxypalmitoyl-CoA  (intracellular)
   Genes: PSM_A0012 or PSM_A1037

25. (S)-3-Hydroxyhexadecanoyl-CoA hydro-lyase, EC 4.2.1.17, 4.2.1.74
   H2O + (E)-hexadec-2-enoyl-CoA ⇌ (S)-3-hydroxypalmitoyl-CoA  (intracellular)
   Genes: PSM_A0012 or PSM_A1037

Subsystem: Fatty acid elongation